Organism: Aphanomyces astaci. Proteins placed by automatic annotation (unreviewed entries).

Member: 2-(3-amino-3-carboxypropyl)histidine synthase (EC 2.5.1.108). Genes: B5M09_002578 (A0A425D5A4)
  L-histidyl-[translation elongation factor 2] + S-adenosyl-L-methionine = 2-[(3S)-amino-3-carboxypropyl]-L-histidyl-[translation elongation factor 2] + S-methyl-5'-thioadenosine + H(+) [RHEA:36783]
Member: diphthine methyl ester synthase (EC 2.1.1.314). Genes: B5M09_004123 (W4GQA2)
  2-[(3S)-amino-3-carboxypropyl]-L-histidyl-[translation elongation factor 2] + 4 S-adenosyl-L-methionine = diphthine methyl ester-[translation elongation factor 2] + 4 S-adenosyl-L-homocysteine + 3 H(+) [RHEA:42652]
Other members. Genes: B5M09_000856 (A0A425D2K4)

Pathway: peptidyl-diphthamide biosynthesis (protein modification) in Aphanomyces astaci.
